Vitamins and Cofactor Biosynthesis in Actinocatenispora sera NRRL B 24477
Subsystem of EMBL GEMs Actinocatenispora sera NRRL B 24477, a genome-scale metabolic model of Actinocatenispora sera NRRL B 24477. It holds 7 reactions and 6 genes.
The model file names no subsystems; reactions are grouped by the subsystem or pathway that their identifiers have in BiGG, VMH, KEGG or MetaCyc, so a group may be only a fragment of its pathway.

1. Acyl Carrier Protein Synthase, EC 3.6.1.-
   CoA + H2O → 2 H+ + Pantetheine 4'-phosphate + Adenosine 3',5'-bisphosphate  (cytosol)
   Genes: WP_030449430.1

2. Futalosine synthase
   Chorismate + H+ + IMP + Phosphoenolpyruvate → CO2 + 2 Phosphate + Pyruvate + Futalosine  (cytosol)
   Genes: WP_030446611.1

3. Futalosine hydrolase, EC 3.2.2.26
   H2O + Futalosine → Hypoxanthine + De-hypoxanthine futalosine  (cytosol)

4. Dehypoxanthinylfutalosine cyclase
   2 S-Adenosyl-L-methionine + 2 Flavodoxin reduced + De-hypoxanthine futalosine → 2 5'-Deoxyadenosine + 2 Flavodoxin semi oxidized + 2 L-Methionine + Cyclic de-hypoxanthine futalosine  (cytosol)
   Genes: WP_030446634.1

5. 1,4-dihydroxy-6-naphthoate synthase
   Cyclic de-hypoxanthine futalosine → 1,4-Dihydroxy-2-naphthoate + D-Glyceraldehyde  (cytosol)
   Genes: WP_051802820.1

6. 2C-methyl-D-erythritol 2,4 cyclodiphosphate dehydratase
   2-C-methyl-D-erythritol 2,4-cyclodiphosphate + H+ + Ferredoxin (reduced form 4:2) → 1-hydroxy-2-methyl-2-(E)-butenyl 4-diphosphate + H2O + Ferredoxin (oxidized form 4:2)  (cytosol)
   Genes: WP_030446435.1

7. Phosphopantothenate-cysteine ligase, EC 6.3.2.5
   D-4'-Phosphopantothenate + CTP + L-Cysteine → N-((R)-4-Phosphopantothenoyl)-L-cysteine + CDP + H+ + Phosphate  (cytosol)
   Genes: WP_030447317.1